Xylose degradation

Organism: Medicago truncatula
Source: Plant Reactome R-MTR-1119451

Inferred computationally, by protein orthology, from the curated rice pathway; names of forms and residue numbers follow that pathway's proteins.

Part of: Carbohydrate metabolism

Steps in order:

(1) Xylose isomerase
D-xylose → D-xylulose
Compartment: cytosol
Catalysed by: LOC11445818, xylose isomerase activity (EC 5.3.1.5)
Where:
  D-xylose = aldehydo-D-xylose
Leads to: step 2

(2) Xylulokinase
ATP + D-xylulose → ADP + D-xylulose 5-phosphate + H+
Compartment: cytosol
Catalysed by: LOC11428874, D-xylulokinase activity (EC 2.7.1.17)

Members (2): LOC11428874, LOC11445818